Organism: Gloeothece citriformis PCC 7424. Proteins placed by automatic annotation (unreviewed entries).

Sub-pathway: L-homoserine from L-aspartate
Step 1 of 3: aspartate kinase (EC 2.7.2.4). Genes: PCC7424_3243 (B7KCU2)
  L-aspartate + ATP = 4-phospho-L-aspartate + ADP [RHEA:23776]
Step 2 of 3: aspartate-semialdehyde dehydrogenase (EC 1.2.1.11). Genes: asd (PCC7424_0757, B7KG20)
  L-aspartate 4-semialdehyde + phosphate + NADP(+) = 4-phospho-L-aspartate + NADPH + H(+) [RHEA:24284]
Step 3 of 3: homoserine dehydrogenase (EC 1.1.1.3). Genes: PCC7424_0286 (B7KAT2)
  L-homoserine + NADP(+) = L-aspartate 4-semialdehyde + NADPH + H(+) [RHEA:15761]

Sub-pathway: L-methionine from L-homocysteine (MetH route)
Step 1 of 1: methionine synthase (EC 2.1.1.13). Genes: PCC7424_3230 (B7KCS9)
  (6S)-5-methyl-5,6,7,8-tetrahydrofolate + L-homocysteine = (6S)-5,6,7,8-tetrahydrofolate + L-methionine [RHEA:11172]

Pathway: L-methionine biosynthesis via de novo pathway (amino-acid biosynthesis) in Gloeothece citriformis PCC 7424.
